Pathway: Quorum sensing - Paracoccus seriniphilus
KEGG pathway psew02024
Organism: Paracoccus seriniphilus (Prokaryotes > Bacteria > Alphaproteobacteria > Paracoccus)
The steps and any description are KEGG's general ones. This genome's genes are matched to them by orthology.
Class: Cellular Processes > Cellular community - prokaryotes

Quorum sensing (QS) is a regulatory system that allows bacteria to share information about cell density and adjust gene expression accordingly. All QS bacteria produce and release chemical signal molecules called autoinducers (AIs) that increase in concentration as a function of cell density. The most commonly studied AIs belong to one of the following three categories: acylated homoserine lactones, also referred to as AI-1, used by Gram-negative bacteria; peptide signals, used by Gram-positive bacteria; and AI-2, used by both Gram-negative and Gram-positive bacteria. QS can be divided into at least 4 steps: production of AIs by the bacterial cell; release of AIs, either actively or passively, into the surrounding environment; recognition of AIs by specific receptors; and leading to changes in gene regulation once they exceed a threshold concentration. The processes controlled by QS include virulence, competence, conjugation, antibiotic production, motility, sporulation, and biofilm formation.

Genes:
- hfq (JHW44_05200): RNA chaperone Hfq [K03666]
- JHW44_05635: anthranilate synthase component I [K01657; EC 4.1.3.27]
- JHW44_05615: aminodeoxychorismate/anthranilate synthase component II [K01658; EC 4.1.3.27]
- JHW44_06365: 3-deoxy-7-phosphoheptulonate synthase class II [K01626; EC 2.5.1.54]
- JHW44_04115: autoinducer binding domain-containing protein [K07782]
- JHW44_13480: antibiotic biosynthesis monooxygenase [K11530; EC 5.3.1.32]
- JHW44_13820: extracellular solute-binding protein [K02055]
- JHW44_14235: ABC transporter substrate-binding protein [K02055]
- JHW44_13805: ABC transporter permease [K02053]
- JHW44_14245: ABC transporter permease [K02053]
- JHW44_13810: ABC transporter permease [K02054]
- JHW44_14240: ABC transporter permease subunit [K02054]
- JHW44_13815: ABC transporter ATP-binding protein [K02052]
- JHW44_14230: ABC transporter ATP-binding protein [K02052]
- JHW44_04945: ABC transporter substrate-binding protein [K01999]
- JHW44_07355: ABC transporter substrate-binding protein [K01999]
- JHW44_01820: ABC transporter substrate-binding protein [K01999]
- JHW44_13715: ABC transporter substrate-binding protein [K01999]
- JHW44_18415: ABC transporter substrate-binding protein [K01999]
- JHW44_20240: ABC transporter substrate-binding protein [K01999]
- JHW44_04950: branched-chain amino acid ABC transporter permease [K01997]
- JHW44_07340: branched-chain amino acid ABC transporter permease [K01997]
- JHW44_13725: branched-chain amino acid ABC transporter permease [K01997]
- JHW44_18420: branched-chain amino acid ABC transporter permease [K01997]
- JHW44_20220: branched-chain amino acid ABC transporter permease [K01997]
- JHW44_01810: branched-chain amino acid ABC transporter permease [K01997]
- JHW44_04955: branched-chain amino acid ABC transporter permease [K01998]
- JHW44_07335: branched-chain amino acid ABC transporter permease [K01998]
- JHW44_01815: branched-chain amino acid ABC transporter permease [K01998]
- JHW44_18425: branched-chain amino acid ABC transporter permease [K01998]
- JHW44_20225: branched-chain amino acid ABC transporter permease [K01998]
- JHW44_04960: ABC transporter ATP-binding protein [K01995]
- JHW44_07350: ABC transporter ATP-binding protein [K01995]
- JHW44_18405: ABC transporter ATP-binding protein [K01995]
- JHW44_20230: ABC transporter ATP-binding protein [K01995]
- JHW44_01805: ABC transporter ATP-binding protein [K01995]
- JHW44_04965: ABC transporter ATP-binding protein [K01996]
- JHW44_07345: ABC transporter ATP-binding protein [K01996]
- JHW44_13720: ABC transporter ATP-binding protein [K01996]
- JHW44_14880: ABC transporter ATP-binding protein [K01996]
- JHW44_18410: ABC transporter ATP-binding protein [K01996]
- JHW44_01825: ABC transporter ATP-binding protein [K01996]
- JHW44_20235: ABC transporter ATP-binding protein [K01996]
- JHW44_01800: AMP-binding protein [K01897; EC 6.2.1.3]
- JHW44_05120: transcriptional repressor [K09823]
- ribA (JHW44_00200): GTP cyclohydrolase II [K01497; EC 3.5.4.25]
- ribD (JHW44_07770): bifunctional diaminohydroxyphosphoribosylaminopyrimidine deaminase/5-amino-6-(5-phosphoribosylamino)uracil reductase RibD [K11752; EC 3.5.4.26, 1.1.1.193]
- JHW44_05900: peptide ABC transporter substrate-binding protein [K15580]
- oppB (JHW44_05895): oligopeptide ABC transporter permease OppB [K15581]
- JHW44_05890: ABC transporter permease subunit [K15582]
- JHW44_05885: ATP-binding cassette domain-containing protein [K15583]
- JHW44_05880: ATP-binding cassette domain-containing protein [K10823]
- JHW44_03530: peptide ABC transporter substrate-binding protein [K02035]
- JHW44_03535: peptide ABC transporter substrate-binding protein [K02035]
- JHW44_07210: ABC transporter substrate-binding protein [K02035]
- JHW44_07950: hypothetical protein [K02035]
- JHW44_08755: peptide ABC transporter substrate-binding protein [K02035]
- JHW44_11290: ABC transporter substrate-binding protein [K02035]
- JHW44_11545: ABC transporter substrate-binding protein [K02035]
- JHW44_11695: ABC transporter substrate-binding protein [K02035]
- JHW44_15740: ABC transporter substrate-binding protein [K02035]
- JHW44_19065: ABC transporter substrate-binding protein [K02035]
- JHW44_19360: ABC transporter substrate-binding protein [K02035]
- JHW44_03525: ABC transporter permease [K02033]
- JHW44_07215: ABC transporter permease [K02033]
- JHW44_08750: ABC transporter permease [K02033]
- JHW44_11540: ABC transporter permease [K02033]
- JHW44_15555: ABC transporter permease [K02033]
- JHW44_15745: ABC transporter permease [K02033]
- JHW44_19070: ABC transporter permease [K02033]
- JHW44_19355: ABC transporter permease [K02033]
- JHW44_02185: ABC transporter permease [K02033]
- JHW44_03520: ABC transporter permease [K02034]
- JHW44_07220: ABC transporter permease [K02034]
- JHW44_08745: ABC transporter permease [K02034]
- JHW44_11535: ABC transporter permease [K02034]
- JHW44_15560: ABC transporter permease [K02034]
- JHW44_15750: ABC transporter permease [K02034]
- JHW44_19075: ABC transporter permease [K02034]
- JHW44_19350: ABC transporter permease [K02034]
- JHW44_02180: ABC transporter permease [K02034]
- JHW44_03540: ABC transporter ATP-binding protein [K02031]
- JHW44_07225: ABC transporter ATP-binding protein [K02031]
- JHW44_07965: ABC transporter ATP-binding protein [K02031]
- JHW44_08775: ABC transporter ATP-binding protein [K02031]
- JHW44_11530: ABC transporter ATP-binding protein [K02031]
- JHW44_15565: ABC transporter ATP-binding protein [K02031]
- JHW44_19060: ABC transporter ATP-binding protein [K02031]
- JHW44_19345: ABC transporter ATP-binding protein [K02031]
- JHW44_02175: ABC transporter ATP-binding protein [K02031]
- JHW44_15755: ABC transporter ATP-binding protein [K02031]
- JHW44_11525: ABC transporter ATP-binding protein [K02032]
- JHW44_15760: ABC transporter ATP-binding protein [K02032]
- JHW44_14210: tagatose 1,6-diphosphate aldolase [K01635; EC 4.1.2.40]
- yidC (JHW44_04180): membrane protein insertase YidC [K03217]
- secE (JHW44_03120): preprotein translocase subunit SecE [K03073]
- secG (JHW44_11605): preprotein translocase subunit SecG [K03075]
- secY (JHW44_04085): preprotein translocase subunit SecY [K03076]
- yajC (JHW44_11025): preprotein translocase subunit YajC [K03210]
- secA (JHW44_02535): preprotein translocase subunit SecA [K03070; EC 7.4.2.8]
- ftsY (JHW44_09195): signal recognition particle-docking protein FtsY [K03110]
- secB (JHW44_00730): protein-export chaperone SecB [K03071]
- ffh (JHW44_03855): signal recognition particle protein [K03106; EC 3.6.5.4]
